Organism: Camelina sativa

Inferred computationally, by protein orthology, from the curated rice pathway; names of forms and residue numbers follow that pathway's proteins.

Steps in order, forming a cycle whose starting point here is arbitrary:

(1) oxaloacetate + acetyl-CoA + H2O => citrate + CoA-SH
Inputs: OA + Ac-CoA + H2O
Outputs: CIT + CoA-SH
Compartment: mitochondrial matrix
Enzyme or catalyst: CSY, obsolete citrate (Si)-synthase activity (EC 2.3.3.1)
Where:
  OA = oxaloacetate(2-)
  Ac-CoA = acetyl-CoA(4-)
  CIT = citrate(3-)
  CoA-SH = coenzyme A(4-)
  CSY = any of Homologues of citrate synthase (LOC_OS02G10070.1), Homologues of citrate synthase (LOC_OS11G33240.1)
  Homologues of citrate synthase (LOC_OS02G10070.1) = any of Csa05g091830, Csa01g001940, Csa19g003020, LOC104793375, Csa07g003820, LOC104782977, LOC104699903, Csa07g004980, LOC104784901
  Homologues of citrate synthase (LOC_OS11G33240.1) = any of Csa05g091830, Csa01g001940, LOC104793375, LOC104782977, LOC104699903, Csa07g004980, LOC104784901
Follows, from another pathway: pyruvate + CoA-SH + NAD+ => acetyl-CoA + CO2 + NADH + H+
Next: step 2

(2) citrate <=> isocitrate
Inputs: CIT
Outputs: ISCIT
Compartment: mitochondrial matrix
Enzyme or catalyst: Homologues of aconitate hydratase 2 (LOC_OS03G04410.1), aconitate hydratase activity (EC 4.2.1.3)
Where:
  ISCIT = D-threo-isocitrate(3-)
  Homologues of aconitate hydratase 2 (LOC_OS03G04410.1) = any of LOC104729608, LOC104716541, LOC104721191
Next: step 3

(3) isocitrate + NAD+ => 2-oxoglutarate + CO2 + NADH + H+
Inputs: ISCIT + NAD+
Outputs: 2OG + CO2 + NADH + H+
Compartment: mitochondrial matrix
Enzyme or catalyst: IDH (NAD) complex, isocitrate dehydrogenase (NAD+) activity (EC 1.1.1.41)
Where:
  2OG = 2-oxoglutarate(2-)
  IDH (NAD) complex = complex of Homologues of IDH (NAD) r2 (LOC_OS04G40310.1, Homologues of IDH (NAD) c (LOC_OS01G16900.1)
  Homologues of IDH (NAD) r2 (LOC_OS04G40310.1 = any of LOC104721213, LOC104716565, LOC104729638
  Homologues of IDH (NAD) c (LOC_OS01G16900.1) = any of LOC104764677, LOC104745156, LOC104768497, Csa08g061310, LOC104734346, Csa01g010590
Next: step 4

(4) 2-oxoglutarate + coA-SH + NAD+ => succinyl-CoA + CO2 + NADH + H+
Inputs: 2OG + CoA-SH + NAD+
Outputs: SUCC-CoA + CO2 + NADH + H+
Compartment: mitochondrial matrix
Enzyme or catalyst: OGDH complex, obsolete oxoglutarate dehydrogenase (NAD+) activity (EC 1.2.1.105)
Where:
  SUCC-CoA = succinyl-CoA(5-)
  OGDH complex = complex of Homologues of 2-oxoglutarate dehydrogenase E1 component putative 2, Homologues of 2-oxoglutarate dehydrogenase E2 component putative, Homologues of LPDE3-1 (LOC_OS01G22520.1)
  Homologues of 2-oxoglutarate dehydrogenase E1 component putative 2 = any of LOC104712173, LOC104781423, Csa02g074810, LOC104791830, LOC104762761, Csa11g103000
  Homologues of 2-oxoglutarate dehydrogenase E2 component putative = any of Csa18g026390, LOC104731352, LOC104726040
  Homologues of LPDE3-1 (LOC_OS01G22520.1) = any of LPDE3-1 (LOC_OS01G22520.1) (LOC104765571), LPDE3-1 (LOC_OS01G22520.1) (Csa14g051960), LPDE3-1 (LOC_OS01G22520.1) (Csa15g023390), LPDE3-1 (LOC_OS01G22520.1) (Csa03g051790), LPDE3-1 (LOC_OS01G22520.1) (Csa17g076470)
Next: step 5

(5) succinyl-CoA + ADP + orthophosphate => succinate + ATP + CoA-SH
Inputs: SUCC-CoA + ADP + Pi
Outputs: SUCCA + ATP + CoA-SH
Compartment: mitochondrial matrix
Enzyme or catalyst: SCS dimer, succinate-CoA ligase (ADP-forming) activity (EC 6.2.1.5)
Where:
  SUCCA = succinate(2-)
  SCS dimer = complex of Homologues of SCS alpha (LOC_OS07G38970.1), Homologues of SCS beta (LOC_OS02G40830.1)
  Homologues of SCS alpha (LOC_OS07G38970.1) = any of LOC104708265, LOC104734849, LOC104769033, LOC104706625, LOC104736338, LOC104770679
  Homologues of SCS beta (LOC_OS02G40830.1) = any of Csa01g043920, Csa19g048330, Csa15g082680
Next: step 6

(6) succinate + ubiquinone => fumarate + ubiquinol
Inputs: SUCCA [mitochondrial matrix] + CoQ [mitochondrial inner membrane]
Outputs: FUMA [mitochondrial matrix] + QH2 [mitochondrial inner membrane]
Enzyme or catalyst: SDH complex [mitochondrial inner membrane], succinate dehydrogenase (quinone) activity (EC 1.3.5.1)
Where:
  CoQ = coenzyme Q10
  FUMA = fumarate(2-)
  QH2 = ubiquinol
  SDH complex = complex of Homologues of SDH1 (LOC_OS07G04240.1), Homologues of SDH2-1 (LOC_OS08G02640.1), Ghost homologue of SDH3 subunits, Ghost homologue of SDH4 (LOC_Os01g70980)
  Homologues of SDH1 (LOC_OS07G04240.1) = any of LOC104727355, Csa02g076000, Csa18g040830, LOC104700495, LOC104747684, Csa18g040800, LOC104767201
  Homologues of SDH2-1 (LOC_OS08G02640.1) = any of LOC104710562, Csa10g049170, LOC104790392, LOC104732752, LOC104724433
Next: step 7

(7) fumarate + H2O <=> malate
Inputs: FUMA + H2O
Outputs: MAL
Compartment: mitochondrial matrix
Enzyme or catalyst: Homologues of FUM1 (LOC_Os03g21950.1), fumarate hydratase activity (EC 4.2.1.2)
Where:
  MAL = (S)-malate(2-)
  Homologues of FUM1 (LOC_Os03g21950.1) = any of Csa02g041670, Csa11g082380, LOC104761084, Csa18g021680, Csa05g001640, LOC104783341, Csa04g067660
Next: step 8, step 9

(8) malate + NAD+ <=> oxaloacetate + NADH + H+
Inputs: MAL + NAD+
Outputs: OA + NADH + H+
Compartment: mitochondrial matrix
Enzyme or catalyst: Homologues of MDH1 (LOC_OS01G46070.1), L-malate dehydrogenase (NAD+) activity (EC 1.1.1.37)
Where:
  Homologues of MDH1 (LOC_OS01G46070.1) = any of LOC104778260, LOC104742843, Csa17g093540
Next: step 1

(9) MAL [mitochondrial matrix]->PYR [mitochondrial matrix]
Inputs: MAL + NAD+
Outputs: PYR + NADH + H+ + CO2
Compartment: mitochondrial matrix
Enzyme or catalyst: Malate dehydrogenase (decarboxylating), malate dehydrogenase (decarboxylating) (NAD+) activity (EC 1.1.1.39)
Where:
  PYR = pyruvate
  Malate dehydrogenase (decarboxylating) = any of Homologues of Malate dehydrogenase (decarboxylating) (LOC_Os10g35960), Homologues of Malate dehydrogenase (decarboxylating) (LOC_Os07g31380)
  Homologues of Malate dehydrogenase (decarboxylating) (LOC_Os10g35960) = any of LOC104712096, Csa13g056830, LOC104705320
  Homologues of Malate dehydrogenase (decarboxylating) (LOC_Os07g31380) = any of LOC104766630, Csa02g057810, LOC104793732, Csa15g067860

Members (73): Csa01g001940, Csa01g010590, Csa01g043920, Csa02g041670, Csa02g057810, Csa02g074810, Csa02g076000, Csa03g051790, Csa04g067660, Csa05g001640, Csa05g091830, Csa07g003820, Csa07g004980, Csa08g061310, Csa10g049170, Csa11g082380, Csa11g103000, Csa13g056830, Csa14g051960, Csa15g023390, Csa15g067860, Csa15g082680, Csa17g076470, Csa17g093540, Csa18g021680, Csa18g026390, Csa18g040800, Csa18g040830, Csa19g003020, Csa19g048330, LOC104699903, LOC104700495, LOC104705320, LOC104706625, LOC104708265, LOC104710562, LOC104712096, LOC104712173, LOC104716541, LOC104716565, LOC104721191, LOC104721213, LOC104724433, LOC104726040, LOC104727355, LOC104729608, LOC104729638, LOC104731352, LOC104732752, LOC104734346, LOC104734849, LOC104736338, LOC104742843, LOC104745156, LOC104747684, LOC104761084, LOC104762761, LOC104764677, LOC104765571, LOC104766630, LOC104767201, LOC104768497, LOC104769033, LOC104770679, LOC104778260, LOC104781423, LOC104782977, LOC104783341, LOC104784901, LOC104790392, LOC104791830, LOC104793375, LOC104793732

These steps make up the pathway: TCA cycle (plant)
Plant Reactome R-CST-1119533; GO: tricarboxylic acid cycle (GO:0006099)

Part of: Generation of precursor metabolites and energy